Organism: Vanilla planifolia
Source: MapMan bin assignment (PLAZA 5.0)

Flavoprotein component SDH1 (2):
HPP92_017680, HPP92_017748

Iron-sulphur component SDH2 (2):
HPP92_007222, HPP92_016812

Membrane-anchor component SDH3 (3):
HPP92_012323, HPP92_012394, HPP92_017609

Membrane-anchor component SDH4 (1):
HPP92_004941

Component SDH5 (1):
HPP92_014066

Component SDH6 (1):
HPP92_002034

Component SDH7 (2):
HPP92_017066, HPP92_017347

Component SDH8 (1):
HPP92_000816

MapMan bin: Cellular respiration > tricarboxylic acid cycle > succinate dehydrogenase complex > components
Identifier: 2.3.6.1
Parent bin: Cellular respiration > tricarboxylic acid cycle > succinate dehydrogenase complex
Child terms with annotated genes: Cellular respiration > tricarboxylic acid cycle > succinate dehydrogenase complex > components > flavoprotein component SDH1 (2); Cellular respiration > tricarboxylic acid cycle > succinate dehydrogenase complex > components > iron-sulphur component SDH2 (2); Cellular respiration > tricarboxylic acid cycle > succinate dehydrogenase complex > components > membrane-anchor component SDH3 (3); Cellular respiration > tricarboxylic acid cycle > succinate dehydrogenase complex > components > membrane-anchor component SDH4 (1); Cellular respiration > tricarboxylic acid cycle > succinate dehydrogenase complex > components > component SDH5 (1); Cellular respiration > tricarboxylic acid cycle > succinate dehydrogenase complex > components > component SDH6 (1); Cellular respiration > tricarboxylic acid cycle > succinate dehydrogenase complex > components > component SDH7 (2); Cellular respiration > tricarboxylic acid cycle > succinate dehydrogenase complex > components > component SDH8 (1)
